Reactions with no subsystem in Corynebacterium oculi NML 130210
Subsystem of EMBL GEMs Corynebacterium oculi NML 130210, a genome-scale metabolic model of Corynebacterium oculi NML 130210. It holds 15 reactions and 7 genes.

1. 3 hydroxyacyl CoA dehydrogenase  acetoacetyl CoA
   Acetoacetyl-CoA + H+ + NADH <=> NAD+ + S 3 Hydroxybutyryl CoA  (cytosol)
   Genes: WP_055121412.1

2. 3 hydroxyacyl CoA dehydratase  3 hydroxybutanoyl CoA
   S 3 Hydroxybutyryl CoA <=> Crotonoyl-CoA + H2O  (cytosol)

3. Acetohydroxy acid isomeroreductase, EC 1.1.1.86
   (S)-2-Acetolactate + H+ + NADPH => (R)-2,3-Dihydroxy-3-methylbutanoate + NADP+  (cytosol)
   Genes: WP_055122976.1

4. 3-ketoacyl-CoA thiolase, EC 2.3.1.9
   3-Oxohexanoyl-CoA + CoA => Acetyl-CoA + Butanoyl-CoA  (cytosol)
   Genes: WP_055122489.1

5. Pyruvate synthase
   CoA + Pyruvate + Ferredoxin (oxidized form 4:2) <=> Acetyl-CoA + CO2 + H+ + Ferredoxin (reduced form 4:2)  (cytosol)

6. 3-ketoacyl-CoA thiolase, EC 2.3.1.9
   3-Oxooctanoyl-CoA + CoA => Acetyl-CoA + Hexanoyl-CoA (n-C6:0CoA)  (cytosol)
   Genes: WP_055122489.1

7. 3-ketoacyl-CoA thiolase, EC 2.3.1.9
   3-Oxodecanoyl-CoA + CoA => Acetyl-CoA + Octanoyl-CoA (n-C8:0CoA)  (cytosol)
   Genes: WP_055122489.1

8. 3-ketoacyl-CoA thiolase, EC 2.3.1.9
   3-Oxododecanoyl-CoA + CoA => Acetyl-CoA + Decanoyl-CoA (n-C10:0CoA)  (cytosol)
   Genes: WP_055122489.1

9. 3-ketoacyl-CoA thiolase, EC 2.3.1.9
   3-Oxotetradecanoyl-CoA + CoA => Acetyl-CoA + Dodecanoyl-CoA (n-C12:0CoA)  (cytosol)
   Genes: WP_055122489.1

10. 3-ketoacyl-CoA thiolase, EC 2.3.1.9
   3-Oxohexadecanoyl-CoA + CoA => Acetyl-CoA + Tetradecanoyl-CoA (n-C14:0CoA)  (cytosol)
   Genes: WP_055122489.1

11. Nicotinate phosphoribosyltransferase
   Nicotinate D-ribonucleotide + Diphosphate <=> H+ + Nicotinate + 5-Phospho-alpha-D-ribose 1-diphosphate  (cytosol)
   Genes: WP_055121976.1

12. Phosphoglycerate mutase, EC 5.4.2.12
   3-Phospho-D-glycerate <=> D-Glycerate 2-phosphate  (cytosol)
   Genes: WP_055121439.1

13. PPGKr, EC 3.1.3.9
   D-Glucose 6-phosphate + H2O => D-Glucose + Phosphate  (cytosol)
   Genes: WP_055121763.1

14. Phosphonate hydrogenase (periplasm)
   H2O + Phosphonate => H2 + Phosphate  (periplasm)
   Genes: WP_055121490.1

15. Biomass reaction
   0.000215957 10-Formyltetrahydrofolate + 0.497466 L-Alanine + 0.000215957 S-Adenosyl-L-methionine + 0.286451 L-Arginine + 0.233442 L-Asparagine + 0.233442 L-Aspartate + 52.4155 ATP + 0.00504062 Calcium + 0.00504062 Chloride + 0.000557809 CoA + 9.68419e-05 Co2+ + 0.129292 CTP + 0.000686609 Cu2+ + 0.0886878 L-Cysteine + 0.0253397 DATP + 0.0261638 DCTP + 0.0261638 DGTP + 0.0253397 DTTP + 0.000215957 FAD + 0.00650293 Fe2+ + 0.00756142 Fe3+ + 0.254849 L-Glutamine + 0.254849 L-Glutamate + 0.59329 Glycine + 0.208303 GTP + 47.0666 H2O + 0.0917461 L-Histidine + 0.281354 L-Isoleucine + 0.189029 Potassium + 0.436303 L-Leucine + 0.332324 L-Lysine + 0.148832 L-Methionine + 0.00840103 Magnesium + 0.000215957 5,10-Methylenetetrahydrofolate + 0.000669178 Mn2+ + 9.68419e-05 Menaquinol 8 + 0.00177318 NAD+ + 0.000432883 NADP+ + 0.179414 L-Phenylalanine + 0.214074 L-Proline + 0.000215957 Pyridoxal 5'-phosphate + 0.000215957 Riboflavin + 0.208977 L-Serine + 0.004201 Sulfate + 0.000215957 5,6,7,8-Tetrahydrofolate + 0.000215957 Thiamine diphosphate + 0.245675 L-Threonine + 0.0550478 L-Tryptophan + 0.133541 L-Tyrosine + 0.0968419 Undecaprenyl-diphospho-N-acetylmuramoyl-(N-acetylglucosamine)-L-ala-D-glu-meso-2,6-diaminopimeloyl-D-ala-D-ala + 0.139553 UTP + 0.409798 L-Valine + 0.000330231 Zinc => 52.2462 ADP + 52.2462 H+ + 52.242 Phosphate + 0.749462 Diphosphate  (cytosol)

Genes: WP_055121412.1, WP_055122976.1, WP_055122489.1, WP_055121976.1, WP_055121439.1, WP_055121763.1, WP_055121490.1